Organism: Mus musculus (translated from human by orthology)
Modification: phosphorylation
Evidence: text mining, prediction, high-throughput screens or automatic expansion of pathway diagrams; not curated as such by hand; the effect may be indirect

Proteins and sites reported downstream:
1. Mapt: Thr523 [REACH; PMID 34654479]

Upstream protein: Dusp22
Protein name: Dual specificity protein phosphatase 22